Ribosome - Hymenobacter sediminicola
KEGG pathway hsk03010
Organism: Hymenobacter sediminicola (Prokaryotes > Bacteria > Bacteroidota > Hymenobacter)
Projected from a reference pathway through KEGG orthologs, so not all of it need apply to this organism.
Only part of this genome's gene assignments is listed here.
Class: Genetic Information Processing > Translation

Genes:
- H4317_03420: 50S ribosomal protein L10 [K02864]
- rplK (H4317_03410): large subunit ribosomal protein L11 [K02867]
- rplN (H4317_03520): large subunit ribosomal protein L14 [K02874]
- rplO (H4317_03565): large subunit ribosomal protein L15 [K02876]
- rplP (H4317_03505): large subunit ribosomal protein L16 [K02878]
- rplQ (H4317_03610): large subunit ribosomal protein L17 [K02879]
- rplR (H4317_03550): large subunit ribosomal protein L18 [K02881]
- rplT (H4317_09690): large subunit ribosomal protein L20 [K02887]
- rplU (H4317_00940): large subunit ribosomal protein L21 [K02888]
- rplV (H4317_03495): large subunit ribosomal protein L22 [K02890]
- rplW (H4317_03480): large subunit ribosomal protein L23 [K02892]
- rplX (H4317_03525): large subunit ribosomal protein L24 [K02895]
- rpmA (H4317_00945): large subunit ribosomal protein L27 [K02899]
- rpmC (H4317_03510): large subunit ribosomal protein L29 [K02904]
- rplC (H4317_03470): large subunit ribosomal protein L3 [K02906]
- rpmD (H4317_03560): large subunit ribosomal protein L30 [K02907]
- rpmF (H4317_10780): large subunit ribosomal protein L32 [K02911]
- rpmG (H4317_01525): large subunit ribosomal protein L33 [K02913]
- rpmH (H4317_02985): large subunit ribosomal protein L34 [K02914]
- rpmI (H4317_09695): large subunit ribosomal protein L35 [K02916]
- rpmJ (H4317_03585): large subunit ribosomal protein L36 [K02919]
- rplD (H4317_03475): large subunit ribosomal protein L4 [K02926]
- rplE (H4317_03530): large subunit ribosomal protein L5 [K02931]
- rplL (H4317_03425): large subunit ribosomal protein L7/L12 [K02935]
- rpsK (H4317_03595): small subunit ribosomal protein S11 [K02948]
- rpsM (H4317_03590): small subunit ribosomal protein S13 [K02952]
- rpsN (H4317_03535): small subunit ribosomal protein S14 [K02954]
- rpsO (H4317_09640): small subunit ribosomal protein S15 [K02956]
- rpsQ (H4317_03515): small subunit ribosomal protein S17 [K02961]
- rpsS (H4317_03490): small subunit ribosomal protein S19 [K02965]
- rpsB (H4317_03935): small subunit ribosomal protein S2 [K02967]
- rpsC (H4317_03500): small subunit ribosomal protein S3 [K02982]
- rpsD (H4317_03600): small subunit ribosomal protein S4 [K02986]
- rpsE (H4317_03555): small subunit ribosomal protein S5 [K02988]
- rpsG (H4317_03455): small subunit ribosomal protein S7 [K02992]
- rpsH (H4317_03540): small subunit ribosomal protein S8 [K02994]
- rpsI (H4317_03940): small subunit ribosomal protein S9 [K02996]
